Organism: Galdieria sulphuraria
Source: MapMan bin assignment (Mercator4 X4, Ensembl Plants 39)

Genes assigned to this bin (2):
- Gasu_26040 (phosphatidate cytidylyltransferase)
- Gasu_30330 (phosphatidate cytidylyltransferase)

MapMan bin: Lipid metabolism > glycerolipid synthesis > phosphatidylglycerol > CDP-diacylglycerol synthase
Identifier: 5.2.5.1
Parent bin: Lipid metabolism > glycerolipid synthesis > phosphatidylglycerol
